Heme synthesis in Haemophilus parahaemolyticus CCUG 3716 3716T
Subsystem of AGORA2 Haemophilus parahaemolyticus CCUG 3716 3716T, a genome-scale metabolic model of Haemophilus parahaemolyticus CCUG 3716 3716T, version 2.01. It holds 7 reactions and 6 genes.
Reactions are grouped by the subsystem they have in other AGORA2 strains.

- Fe2+ + Protoporphyrin => 2 H+ + Protoheme in the cytoplasm. Ferrochelatase, Cytosol, encoded by B0185_RS05295. MetaNetX MNXR70157.
- L-Glutamate 1-semialdehyde <=> 5-Amino-4-oxopentanoate in the cytoplasm. glutamate-1-semialdehyde aminotransferase (EC 5.4.3.8), encoded by B0185_RS05940. MetaNetX MNXR2422.
- 2 5-Amino-4-oxopentanoate => 2 H2O + H+ + Porphobilinogen in the cytoplasm. Porphobilinogen Synthase (EC 4.2.1.24), encoded by B0185_RS05780. Rhea 24067; KEGG R00036; MetaNetX MNXR103095.
- H2O + 4 Porphobilinogen => Hydroxymethylbilane + 4 Ammonium in the cytoplasm. Hydroxymethylbilane Synthase (EC 2.5.1.61, 4.3.1.8), encoded by B0185_RS08220. Rhea 13188; KEGG R00084; MetaNetX MNXR100658.
- Hydroxymethylbilane => H2O + Uroporphyrinogen III in the cytoplasm. Uroporphyrinogen-Iii Synthase (EC 4.2.1.75), encoded by B0185_RS08225. KEGG R03165; MetaNetX MNXR105139.
- 4 H+ + Uroporphyrinogen III => 4 CO2 + Coproporphyrinogen III in the cytoplasm. Uroporphyrinogen Decarboxylase (Uroporphyrinogen Iii) (EC 4.1.1.37), encoded by B0185_RS04730. KEGG R03197; MetaNetX MNXR105140.
- UroporphyrinogenI + 4 H+ => 4 CO2 + Coproporphyrinogen I in the cytoplasm. uroporphyrinogen decarboxylase (uroporphyrinogen I) (EC 4.1.1.37), encoded by B0185_RS04730. MetaNetX MNXR5289.

Genes: B0185_RS05295, B0185_RS05940, B0185_RS08220, B0185_RS05780, B0185_RS08225, B0185_RS04730